Organism: Zea mays Oh43
Source: MaizeGDB_E2P2_Oh43 E2P2 pathway table (computationally predicted pathway/genome database)

Reaction steps:
1. a CDP-diacylglycerol + L-serine => CMP + a phosphatidylserine + H+ (EC 2.7.8.8)
   enzyme: CDP-diacylglycerol--serine O-phosphatidyltransferase, encoded by Zm00039ab049950, Zm00039ab049960, Zm00039ab104270, Zm00039ab127000, Zm00039ab157020, Zm00039ab259570, Zm00039ab301130, Zm00039ab341830, Zm00039ab350440, Zm00039ab376510
2. a phosphatidylethanolamine + L-serine <=> a phosphatidylserine + ethanolamine (EC 2.7.8.29)
   no enzyme is linked to this step in the database
3. a CDP-diacylglycerol + myo-inositol => a 1-phosphatidyl-1D-myo-inositol + CMP + H+ (EC 2.7.8.11)
   enzyme: CDP-diacylglycerol--inositol 3-phosphatidyltransferase, encoded by Zm00039ab279240, Zm00039ab397960

Genes (12): Zm00039ab049950, Zm00039ab049960, Zm00039ab104270, Zm00039ab127000, Zm00039ab157020, Zm00039ab259570, Zm00039ab301130, Zm00039ab341830, Zm00039ab350440, Zm00039ab376510, Zm00039ab279240, Zm00039ab397960

This is the pathway superpathway of phospholipid biosynthesis II (plants)

Identifier: PHOSLIPSYN2-PWY
Synonyms: phosphoglyceride biosynthesis
Pathway class: Phospholipid Biosynthesis
Evidence in the reference record: author statement

Summary (from the reference record of this pathway):
Phospholipids are the major structural components of biological membranes. Some phospholipids (i.e. phosphatidylinositol) also serve as important lipid-signaling molecules. In plants, phospholipids predominate extra-chloroplast membranes including the plasma membrane, mitochondria membrane, endoplasmic reticulum, and microsomal membrane, with phosphatidylcholine and phosphatidylethanolamine being the major constituents. On the other hand, glycolipids predominate chloroplast envolope and thylakoid membranes. Phosphatidylglycerol is the only phospholipid found in chloroplast thylakoids, and is critical for the structural and functional integrity of the thylakoid membranes. Phospholipids are mostly synthesized in the endoplasmic reticulum membrane. Once synthesized, they are transported to other phospholipid containing membranes. However, genetic and biochemical evidence has demonstrated that phosphatidylglycerol can be synthesized in the plastids[PMID 16774646]. In addition, mitochondria also contain enzymes for phospholipid synthesis, thus we cannot rule out the possibility that phospholipids can be synthesized there.
